MapMan bin: Lipid metabolism > phytosterol metabolism > plant sterol pathway
Species: Solanum tuberosum
Database: MapMan bin assignment (Mercator4 v7, UniTato)
Identifier: 5.4.1
Parent bin: Lipid metabolism > phytosterol metabolism
Child terms with annotated genes: 5 > 4 > 1 > 1 (1); 5 > 4 > 1 > 2 (3); 5 > 4 > 1 > 3 (1); 5 > 4 > 1 > 4 (1); 5 > 4 > 1 > 5 (1); 5 > 4 > 1 > 6 (3); 5 > 4 > 1 > 7 (2); Lipid metabolism > phytosterol metabolism > plant sterol pathway > sterol delta24 reductase *(DWF1) (2); Lipid metabolism > phytosterol metabolism > plant sterol pathway > cyclopropylsterol isomerase *(CPI1) (1); 5 > 4 > 1 > 10 (1)

5 > 4 > 1 > 1 (1):
Soltu.DM.01G027110

5 > 4 > 1 > 2 (3):
- Soltu.DM.01G051390
- Soltu.DM.05G004250
- Soltu.DM.10G017720

5 > 4 > 1 > 3 (1):
- Soltu.DM.01G003630

5 > 4 > 1 > 4 (1):
Soltu.DM.09G004250

5 > 4 > 1 > 5 (1):
- Soltu.DM.06G033250

5 > 4 > 1 > 6 (3):
Soltu.DM.02G007130 Soltu.DM.02G026060 Soltu.DM.02G026070

5 > 4 > 1 > 7 (2):
- Soltu.DM.01G006400
- Soltu.DM.06G029480

Lipid metabolism > phytosterol metabolism > plant sterol pathway > sterol delta24 reductase *(DWF1) (2):
- Soltu.DM.02G012480
- Soltu.DM.02G003240

Lipid metabolism > phytosterol metabolism > plant sterol pathway > cyclopropylsterol isomerase *(CPI1) (1):
Soltu.DM.12G002360

5 > 4 > 1 > 10 (1):
Soltu.DM.02G013630
